Organism: Leptospira saintgironsiae. Proteins placed by automatic annotation (unreviewed entries).

Sub-pathway: isopentenyl diphosphate from 1-deoxy-D-xylulose 5-phosphate
Step 1 of 6: 1-deoxy-D-xylulose-5-phosphate reductoisomerase (EC 1.1.1.267). Genes: dxr (CH362_05640, A0A2M9YE69)
  2-C-methyl-D-erythritol 4-phosphate + NADP(+) = 1-deoxy-D-xylulose 5-phosphate + NADPH + H(+) [RHEA:13717]
Step 2 of 6: 2-C-methyl-D-erythritol 4-phosphate cytidylyltransferase (EC 2.7.7.60). Genes: ispD (CH362_15960, A0A2M9Y9A6)
  2-C-methyl-D-erythritol 4-phosphate + CTP + H(+) = 4-CDP-2-C-methyl-D-erythritol + diphosphate [RHEA:13429]
Step 3 of 6: 4-(cytidine 5'-diphospho)-2-C-methyl-D-erythritol kinase (EC 2.7.1.148). Genes: ispE (CH362_03975, A0A2M9YHD1)
  4-CDP-2-C-methyl-D-erythritol + ATP = 4-CDP-2-C-methyl-D-erythritol 2-phosphate + ADP + H(+) [RHEA:18437]
Step 4 of 6: 2-C-methyl-D-erythritol 2,4-cyclodiphosphate synthase (EC 4.6.1.12). Genes: ispF (CH362_04500, A0A2M9YHM6)
  4-CDP-2-C-methyl-D-erythritol 2-phosphate = 2-C-methyl-D-erythritol 2,4-cyclic diphosphate + CMP [RHEA:23864]
Step 5 of 6: (E)-4-hydroxy-3-methylbut-2-enyl-diphosphate synthase (flavodoxin) (EC 1.17.7.3); (E)-4-hydroxy-3-methylbut-2-enyl-diphosphate synthase (ferredoxin) (EC 1.17.7.1). Genes: ispG (CH362_05390, A0A2M9YDX3)
  (2E)-4-hydroxy-3-methylbut-2-enyl diphosphate + oxidized [flavodoxin] + H2O + 2 H(+) = 2-C-methyl-D-erythritol 2,4-cyclic diphosphate + reduced [flavodoxin] [RHEA:43604]
  (2E)-4-hydroxy-3-methylbut-2-enyl diphosphate + 2 oxidized [2Fe-2S]-[ferredoxin] + H2O = 2-C-methyl-D-erythritol 2,4-cyclic diphosphate + 2 reduced [2Fe-2S]-[ferredoxin] + H(+) [RHEA:26119]
Step 6 of 6: 4-hydroxy-3-methylbut-2-enyl diphosphate reductase (EC 1.17.7.4). Genes: ispH (CH362_09895, A0A2M9YDJ4)
  dimethylallyl diphosphate + 2 oxidized [2Fe-2S]-[ferredoxin] + H2O = (2E)-4-hydroxy-3-methylbut-2-enyl diphosphate + 2 reduced [2Fe-2S]-[ferredoxin] + 2 H(+) [RHEA:24825]
  isopentenyl diphosphate + 2 oxidized [2Fe-2S]-[ferredoxin] + H2O = (2E)-4-hydroxy-3-methylbut-2-enyl diphosphate + 2 reduced [2Fe-2S]-[ferredoxin] + 2 H(+) [RHEA:24488]

Pathway: isopentenyl diphosphate biosynthesis via DXP pathway (isoprenoid biosynthesis) in Leptospira saintgironsiae.
